A KEGG organism pathway
Organism: Poeciliopsis prolifica (blackstripe livebearer) (Eukaryotes > Animals > Fishes > other Teleostei)
Derived from the reference map by orthology, which does not show that the pathway is active here.

## Interactions and regulation (reference wiring, genes placed by orthology)
- irak4 binds myd88 and 129354469 [IRAK1].
- 129354469 [IRAK1] activates nfkbiab/nfkbiaa by phosphorylation.
- nfkbiab/nfkbiaa binds rel.
- 129362686 [FBXW1_11] activates nfkbiab/nfkbiaa by ubiquitination.
- duox activates Hydrogen peroxide.
- mapk14b group (mapk14b, mapk12a, mapk13, mapk14a, mapk11, mapk12b, zgc:171775) activates atf2 by phosphorylation.
- ube2d2 group (ube2d2, ube2d4, 129354351 [UBE2D], 129359966 [UBE2D], 129360617 [UBE2D], 129377268 [UBE2D]) binds birc2.
- birc2 binds ube2na/ube2nb.
- birc2 binds casp10/casp8/129362322 [CASP8] (ubiquitination).
- casp10/casp8/129362322 [CASP8] binds fadd.
- map3k7/129374872 [MAP3K7] binds tab2.
- ikbkb activates nfkb1/129354336 [NFKB1] by phosphorylation.
- faf1 inhibits nfkb1/129354336 [NFKB1].

## Genes
- pglyrp5 (129359156): peptidoglycan recognition protein [K01446]
- pglyrp6 (129363131): peptidoglycan recognition protein [K01446]
- fadd (129353196): protein FADD [K02373]
- 129354336: nuclear factor NF-kappa-B p105 subunit [K02580]
- nfkb1 (129360611): nuclear factor NF-kappa-B p105 subunit isoform X1 [K02580]
- 129362686: F-box and WD-40 domain protein 1/11 [K03362]
- casp10 (129360854): caspase-8 [K04398; EC 3.4.22.61]
- casp8 (129361690): caspase-8 [K04398; EC 3.4.22.61]
- 129362322: caspase-8-like [K04398; EC 3.4.22.61]
- tab2 (129369168): TAK1-binding protein 2 [K04404]
- map3k7 (129369039): mitogen-activated protein kinase kinase kinase 7 isoform X1 [K04427; EC 2.7.11.25]
- 129374872: mitogen-activated protein kinase kinase kinase 7-like isoform X1 [K04427; EC 2.7.11.25]
- map3k4 (129359801): mitogen-activated protein kinase kinase kinase 4 isoform X1 [K04428; EC 2.7.11.25]
- mapk8a (129359549): mitogen-activated protein kinase 8 isoform X1 [K04440; EC 2.7.11.24]
- mapk9 (129362518): mitogen-activated protein kinase 9 isoform X1 [K04440; EC 2.7.11.24]
- mapk10 (129374084): mitogen-activated protein kinase 10 isoform X1 [K04440; EC 2.7.11.24]
- 129377482: mitogen-activated protein kinase 8 isoform X1 [K04440; EC 2.7.11.24]
- mapk14b (129353404): mitogen-activated protein kinase 14B isoform X1 [K04441; EC 2.7.11.24]
- mapk12a (129359121): mitogen-activated protein kinase 12 [K04441; EC 2.7.11.24]
- mapk13 (129371666): mitogen-activated protein kinase 13 [K04441; EC 2.7.11.24]
- zgc:171775 (129371778): STKc_p38 domain-containing protein [K04441; EC 2.7.11.24]
- mapk14a (129372431): mitogen-activated protein kinase 14A [K04441; EC 2.7.11.24]
- mapk11 (129376138): mitogen-activated protein kinase 11 isoform X1 [K04441; EC 2.7.11.24]
- mapk12b (129376155): mitogen-activated protein kinase 12b [K04441; EC 2.7.11.24]
- 129355050: transcription factor AP-1 [K04448]
- 129361914: transcription factor AP-1 [K04448]
- jun (129378374): transcription factor AP-1 [K04448]
- atf2 (129361150): cyclic AMP-dependent transcription factor ATF-2 [K04450]
- myd88 (129364806): myeloid differentiation primary response protein MyD88 [K04729]
- 129354469: interleukin-1 receptor-associated kinase 1-like isoform X1 [K04730; EC 2.7.11.1]
- irak4 (129361730): interleukin-1 receptor-associated kinase 4 isoform X1 [K04733; EC 2.7.11.1]
- nfkbiab (129365634): nuclear factor of kappa light polypeptide gene enhancer in B-cells inhibitor, alpha b [K04734]
- nfkbiaa (129369271): nuclear factor of kappa light polypeptide gene enhancer in B-cells inhibitor, alpha a [K04734]
- 129354351: ubiquitin-conjugating enzyme E2 D [K06689; EC 2.3.2.23]
- 129359966: ubiquitin-conjugating enzyme E2 D [K06689; EC 2.3.2.23]
- 129360617: ubiquitin-conjugating enzyme E2 D [K06689; EC 2.3.2.23]
- ube2d2 (129362669): ubiquitin-conjugating enzyme E2 D2 isoform X1 [K06689; EC 2.3.2.23]
- ube2d4 (129372101): ubiquitin-conjugating enzyme E2 D4 isoform X1 [K06689; EC 2.3.2.23]
- 129377268: ubiquitin-conjugating enzyme E2 D [K06689; EC 2.3.2.23]
- ikbkb (129365887): inhibitor of nuclear factor kappa-B kinase subunit beta [K07209; EC 2.7.11.10]
- rel (129360147): c-Rel proto-oncogene protein [K09254]
- ank2b (129376805): ankyrin-2 [K09255]
- ube2na (129364993): ubiquitin-conjugating enzyme E2 N [K10580; EC 2.3.2.23]
- ube2nb (129375559): ubiquitin-conjugating enzyme E2 N [K10580; EC 2.3.2.23]
- duox (129359358): dual oxidase [K13411; EC 1.6.3.1, 1.11.1.-]
- birc2 (129368462): baculoviral IAP repeat-containing protein 2 isoform X1 [K16060]
- faf1 (129378074): FAS-associated factor 1 [K20703]

The pathway described above: Toll and Imd signaling pathway - Poeciliopsis prolifica (blackstripe livebearer)
KEGG pathway pprl04624
Class: Organismal Systems > Immune system

Insects, such as Drosophila, have evolved complex mechanisms to combat microbial infection. TOLL and IMD pathways are responsible for the immune response that functions through the production of antimicrobial peptides (AMPs). The TOLL pathway mainly detects fungi, Gram-positive bacteria and virulence factors (proteases et al.). Activation of the TOLL pathway results in degradation of Cactus and localization of Dorsal and Dif to the nucleus. On the other hand, the IMD pathway responses to Gram-negative bacteria and leads to the activation of Relish. Dorsal, Dif and Relish induce the transcriptional up-regulation of AMPs in the nucleus.
